# Coenzyme metabolism > NAD/NADP biosynthesis > Preiss-Handler salvage pathway > nicotinate phosphoribosyltransferase

Organism: Ostreococcus lucimarinus
Source: MapMan bin assignment (Mercator4 X4, Ensembl Plants 39)

Genes assigned to this bin (1):
- OSTLU_39962 (predicted protein)

Identifier: 7.9.2.2
Parent bin: Coenzyme metabolism > NAD/NADP biosynthesis > Preiss-Handler salvage pathway
